Organism: Aliarcobacter butzleri RM4018. Proteins placed by automatic annotation (unreviewed entries).

Member: ribonucleoside-diphosphate reductase (EC 1.17.4.1). Genes: nrdB (Abu_0021, A8EQR9), nrdA (Abu_0020, A8EQU9)
  a 2'-deoxyribonucleoside 5'-diphosphate + [thioredoxin]-disulfide + H2O = a ribonucleoside 5'-diphosphate + [thioredoxin]-dithiol [RHEA:23252]

Pathway: DNA replication (genetic information processing) in Aliarcobacter butzleri RM4018.
